Organism: Chlamydomonas reinhardtii
Source: MapMan bin assignment (MapMan 3, JGI v5.5)

Signal transduction (1):
CHLRE_02g141250v5

Subgroup 2 (2):
CHLRE_03g211073v5 CHLRE_04g232802v5

MapMan bin: protein > postranslational modification;hormone metabolism > abscisic acid
Parent bin: protein > postranslational modification;hormone metabolism
Child terms with annotated genes: protein > postranslational modification;hormone metabolism > abscisic acid > signal transduction (1); protein > postranslational modification;hormone metabolism > abscisic acid > induced-regulated-responsive-activated;hormone metabolism (2)
